One subsystem of EMBL GEMs Legionella norrlandica LEGN, a genome-scale metabolic model of Legionella norrlandica LEGN: 17 reactions and 17 genes.
The model file names no subsystems; reactions are grouped by the subsystem or pathway that their identifiers have in BiGG, VMH, KEGG or MetaCyc, so a group may be only a fragment of its pathway.

1. ATP synthase (four protons for one ATP) (periplasm), EC 3.6.3.14
   ADP [cytosol] + Phosphate [cytosol] + 4 H+ [periplasm] → ATP [cytosol] + 3 H+ [cytosol] + H2O [cytosol]

2. Calcium transport via ABC system, EC 3.6.3.8
   ATP [cytosol] + H2O [cytosol] + Calcium [extracellular space] → ADP [cytosol] + Calcium [cytosol] + H+ [cytosol] + Phosphate [cytosol]
   Genes: WP_035890399.1

3. Cytochrome oxidase bd (ubiquinol-8: 2 protons)
   2 H+ [cytosol] + 0.5 O2 [cytosol] + Ubiquinol-8 [cytosol] → H2O [cytosol] + Ubiquinone-8 [cytosol] + 2 H+ [extracellular space]
   Genes: WP_035888635.1 and WP_035888637.1

4. Cytochrome oxidase bd (ubiquinol-8: 2 protons) (periplasm)
   2 H+ [cytosol] + 0.5 O2 [cytosol] + Ubiquinol-8 [cytosol] → H2O [cytosol] + Ubiquinone-8 [cytosol] + 2 H+ [periplasm]
   Genes: WP_035888635.1 and WP_035888637.1

5. Cytochrome oxidase bo3 (ubiquinol-8: 2.5 protons)
   2.5 H+ [cytosol] + 0.5 O2 [cytosol] + Ubiquinol-8 [cytosol] → H2O [cytosol] + Ubiquinone-8 [cytosol] + 2.5 H+ [extracellular space]
   Genes: WP_035888119.1 and WP_035888123.1 and WP_052117570.1 and WP_081964866.1

6. Cytochrome oxidase bo3 (ubiquinol-8: 4 protons) (periplasm)
   4 H+ [cytosol] + 0.5 O2 [cytosol] + Ubiquinol-8 [cytosol] → H2O [cytosol] + Ubiquinone-8 [cytosol] + 4 H+ [periplasm]
   Genes: WP_035888119.1 and WP_035888123.1 and WP_052117570.1 and WP_081964866.1

7. Glycerol-3-phosphate dehydrogenase (ubiquinone-8)
   Glycerol 3-phosphate + Ubiquinone-8 → Dihydroxyacetone phosphate + Ubiquinol-8  (cytosol)
   Genes: WP_035886358.1

8. NADPH Quinone Reductase (Ubiquinone-8)
   H+ + NADPH + Ubiquinone-8 → NADP+ + Ubiquinol-8  (cytosol)
   Genes: WP_035887529.1

9. NAD transhydrogenase, EC 1.6.1.3
   NAD+ + NADPH → NADH + NADP+  (cytosol)
   Genes: WP_035889508.1 and WP_035889514.1

10. Pyruvate oxidase
   H2O + Pyruvate + Ubiquinone-8 → Acetate + CO2 + Ubiquinol-8  (cytosol)
   Genes: WP_035890416.1

11. QRr
   H+ + NADPH + Ubiquinone → NADP+ + Ubiquinol  (cytosol)
   Genes: WP_035887660.1

12. NAD(P) transhydrogenase, EC 1.6.1.1
   NADH [cytosol] + NADP+ [cytosol] + 2 H+ [extracellular space] → 2 H+ [cytosol] + NAD+ [cytosol] + NADPH [cytosol]
   Genes: WP_035889508.1 and WP_035889514.1

13. NAD(P) transhydrogenase (periplasm), EC 1.6.1.1
   NADH [cytosol] + NADP+ [cytosol] + 2 H+ [periplasm] → 2 H+ [cytosol] + NAD+ [cytosol] + NADPH [cytosol]
   Genes: WP_035889508.1 and WP_035889514.1

14. Thioredoxin reductase (NADPH), EC 1.8.1.9
   H+ + NADPH + Oxidized thioredoxin → NADP+ + Reduced thioredoxin  (cytosol)
   Genes: WP_035886360.1 or WP_035887597.1 or (WP_035886360.1 and WP_035887597.1) or (WP_035887344.1 and WP_035887597.1)

15. Cytochrome oxidase bd (menaquinol-8: 2 protons) (periplasm)
   2 H+ [cytosol] + Menaquinol 8 [cytosol] + 0.5 O2 [cytosol] → H2O [cytosol] + Menaquinone 8 [cytosol] + 2 H+ [periplasm]
   Genes: WP_035888635.1 and WP_035888637.1

16. NADH dehydrogenase (menaquinone-8 & 0 protons)
   H+ + Menaquinone 8 + NADH → Menaquinol 8 + NAD+  (cytosol)
   Genes: WP_035891539.1

17. NADPH Quinone Reductase (Menaquinone-8)
   H+ + Menaquinone 8 + NADPH → Menaquinol 8 + NADP+  (cytosol)
   Genes: WP_035891539.1

Subsystem: Oxidative Phosphorylation